Edc4
Organism: Rattus norvegicus (translated from human by orthology)
Evidence: text mining, prediction, high-throughput screens or automatic expansion of pathway diagrams; not curated as such by hand
Identifier: F7F707

Text-mined or predicted regulation:
- Transcription factors without a cited paper, each regulates transcription of Edc4: A0A8I5ZMQ8, Egr1, Hnf4a, Tfap2c [PAZAR, DoRothEA confidence D]; A6JL60 [ENCODE-proximal]